A KEGG organism pathway
Organism: Sphingopyxis fribergensis (Prokaryotes > Bacteria > Alphaproteobacteria > Sphingopyxis)
The steps and any description are KEGG's general ones. This genome's genes are matched to them by orthology.

Reactions:
2-Hydroxy-2,4-pentadienoate => 4-Hydroxy-2-oxopentanoate. 2-Hydroxy-2,4-pentadienoate + H2O <=> 4-Hydroxy-2-oxopentanoate (R02601, EC 4.2.1.80). Catalysed by 2-keto-4-pentenoate hydratase: mhpD (SKP52_00925), SKP52_19500, SKP52_04210.
4-Hydroxy-2-oxopentanoate => Pyruvate + Acetaldehyde. Acetaldehyde + Pyruvate <=> 4-Hydroxy-2-oxopentanoate (R00750, EC 4.1.3.39). Catalysed by 4-hydroxy 2-oxovalerate aldolase: SKP52_00935.
Acetaldehyde => Acetyl-CoA. Acetaldehyde + CoA + NAD+ <=> Acetyl-CoA + NADH + H+ (R00228, EC 1.2.1.10). Catalysed by acetaldehyde dehydrogenase: SKP52_00930.
2-Hydroxymuconate <=> gamma-Oxalocrotonate (R03966, EC 5.3.2.6). Catalysed by 4-oxalocrotonate tautomerase: SKP52_01155, SKP52_19160.

The pathway described above: Dioxin degradation - Sphingopyxis fribergensis
KEGG pathway sphk00621
Class: Metabolism > Xenobiotics biodegradation and metabolism
